# Phytohormone action > signalling peptides > NCRP (non-cysteine-rich-peptide) category > IDL-peptide activity

Organism: Spirodela polyrhiza
Source: MapMan bin assignment (PLAZA 5.0)

Phytohormone action > signalling peptides > NCRP (non-cysteine-rich-peptide) category > IDL-peptide activity > IDA/IDL-precursor polypeptide (2):
- Spipo0G0013400
- Spipo7G0038400

Phytohormone action > signalling peptides > NCRP (non-cysteine-rich-peptide) category > IDL-peptide activity > IDA/IDL-peptide receptor (HAESA) (1):
- Spipo26G0023700

Identifier: 11.10.1.5
Parent bin: Phytohormone action > signalling peptides > NCRP (non-cysteine-rich-peptide) category
Child terms with annotated genes: Phytohormone action > signalling peptides > NCRP (non-cysteine-rich-peptide) category > IDL-peptide activity > IDA/IDL-precursor polypeptide (2); Phytohormone action > signalling peptides > NCRP (non-cysteine-rich-peptide) category > IDL-peptide activity > IDA/IDL-peptide receptor (HAESA) (1)
